Carbohydrate-active enzymes of one genome, by CAZy family (locus or protein name [GenBank protein]).
Glycoside Hydrolases (GH) in 20 proteins; GlycosylTransferases (GT) in 23 proteins; Carbohydrate-Binding Modules (CBM) in 9 proteins

GH1 (1): E4N82_08755 [XZW07753.1]
GH2 (1): E4N82_08225 [XZW07655.1]
GH3 (2): E4N82_00120 [XZW08662.1]; E4N82_05730 [XZW09690.1]
GH13 (2): E4N82_00515 [XZW08737.1]; E4N82_12950 [XZW08543.1]
GH20 (1): E4N82_08190 [XZW07648.1]
GH23 (1): E4N82_11105 [XZW08193.1]
GH23+CBM50+CBM50 (1): E4N82_10585 [XZW08095.1]
GH29 (1): E4N82_02345 [XZW09076.1]
GH33 (1): E4N82_02300 [XZW09067.1]
GH36 (1): E4N82_06895 [XZW07405.1]
GH57 (2): E4N82_06615 [XZW09856.1]; E4N82_05120 [XZW09579.1]
GH63 (1): E4N82_04675 [XZW09494.1]
GH77 (1): E4N82_11610 (MalQ) [XZW08288.1]
GH166 (1): E4N82_07600 [XZW07535.1]
GH171 (1): E4N82_10355 [XZW08053.1]
GHnc (1): E4N82_02380 [XZW09080.1]
GT2 (7): E4N82_10975 [XZW08168.1]; E4N82_06790 [XZW07384.1]; E4N82_06785 [XZW07383.1]; E4N82_10380 [XZW08055.1]; E4N82_06820 [XZW07390.1]; E4N82_06745 [XZW07376.1]; E4N82_06805 [XZW07387.1]
GT4 (6): E4N82_06775 [XZW07382.1]; E4N82_06825 [XZW07391.1]; E4N82_07310 [XZW07484.1]; E4N82_01850 [XZW08978.1]; E4N82_06795 (fragment) [XZW07385.1]; E4N82_09785 [XZW07944.1]
GT5 (1): E4N82_07450 (GlgA) [XZW07506.1]
GT26 (1): E4N82_08720 [XZW07746.1]
GT28 (1): E4N82_09515 (MurG) [XZW07896.1]
GT35 (1): E4N82_11715 [XZW08308.1]
GT51 (2): E4N82_08275 [XZW07664.1]; E4N82_10555 (PbpC) [XZW08089.1]
GT119 (2): E4N82_05630 (FtsW) [XZW09671.1]; E4N82_06390 (RodA) [XZW09814.1]
GTnc (2): E4N82_08880 [XZW07776.1]; E4N82_08885 [XZW07777.1]
CBM48 (1): E4N82_03095 [XZW09199.1]
CBM48+GH13 (1): E4N82_00460 (GlgX) [XZW08726.1]
CBM50 (3): E4N82_08265 [XZW07662.1]; E4N82_00090 [XZW08656.1]; E4N82_11110 [XZW08194.1]
CBM50+CBM50 (3): E4N82_13285 [XZW08607.1]; E4N82_11295 [XZW08227.1]; E4N82_06125 [XZW09765.1]

This is Treponema denticola OMZ 849.